One subsystem of Chlorella Ohadii GEM (fayazsoleymani/c_ohadii_GEM), a genome-scale metabolic model of Chlorella ohadii: 3 reactions and 2 genes.
The model file names no subsystems; reactions are grouped by the subsystem or pathway that their identifiers have in BiGG, VMH, KEGG or MetaCyc, so a group may be only a fragment of its pathway.

1. threonine dehydrogenase;L-threonine dehydrogenase, EC 1.1.1.103
   NAD+ [cytoplasm] + L-threonine [cytoplasm] + 7.26331e-06 prot_KAI7843213.1 [0] → L-2-amino-3-oxobutanoate [cytoplasm] + NADH [cytoplasm] + H+ [cytoplasm]
   Genes: KAI7843314.1

2. L-2-amino-3-oxobutanoate decarboxylation (spontaneous)
   L-2-amino-3-oxobutanoate + H+ → CO2 + aminoacetone  (cytoplasm)

3. D-aminopropanol dehydrogenase, EC 1.1.1.75
   aminoacetone [lysosomeVacuole] + NADH [lysosomeVacuole] + H+ [lysosomeVacuole] + 2.23352e-05 prot_KAI7846153.1 [0] → (R)-1-aminopropan-2-ol [lysosomeVacuole] + NAD+ [lysosomeVacuole]
   Genes: KAI7840595.1

Subsystem: aminopropanol phosphate biosynthesis II